Pathway: Homologous recombination - Candidatus Thiothrix putei
KEGG pathway tput03440
Organism: Candidatus Thiothrix putei (Prokaryotes > Bacteria > other Gammaproteobacteria > Thiothrix)
Derived from the reference map by orthology, which does not show that the pathway is active here.
Only part of this genome's gene assignments is listed here.
Class: Genetic Information Processing > Replication and repair

Genes:
pnp (QJT81_13295): polyribonucleotide nucleotidyltransferase [K00962; EC 2.7.7.8]
ruvC (QJT81_21155): crossover junction endodeoxyribonuclease RuvC [K01159; EC 3.1.21.10]
dnaG (QJT81_15485): DNA primase [K02316; EC 2.7.7.101]
polA (QJT81_21250): DNA polymerase I [K02335; EC 2.7.7.7]
dnaN (QJT81_00525): DNA polymerase III subunit beta [K02338; EC 2.7.7.7]
holA (QJT81_16060): DNA polymerase III subunit delta [K02340; EC 2.7.7.7]
holB (QJT81_11325): DNA polymerase III subunit delta' [K02341; EC 2.7.7.7]
dnaX (QJT81_17135): DNA polymerase III subunit gamma/tau [K02343; EC 2.7.7.7]
ssb (QJT81_14690): single-strand DNA-binding protein [K03111]
ruvB (QJT81_20070): holliday junction DNA helicase RuvB [K03551; EC 5.6.2.4]
recA (QJT81_13080): recombination protein RecA [K03553]
recD (QJT81_06475): exodeoxyribonuclease V alpha subunit [K03581; EC 3.1.11.5]
recB (QJT81_15915): exodeoxyribonuclease V beta subunit [K03582; EC 3.1.11.5]
recC (QJT81_18140): exodeoxyribonuclease V gamma subunit [K03583; EC 3.1.11.5]
recO (QJT81_10380): DNA repair protein RecO (recombination protein O) [K03584]
recF (QJT81_00520): DNA replication and repair protein RecF [K03629]
recN (QJT81_13505): DNA repair protein RecN (Recombination protein N) [K03631]
recQ (QJT81_03660): ATP-dependent DNA helicase RecQ [K03654; EC 5.6.2.4]
uvrD (QJT81_03850): ATP-dependent DNA helicase UvrD/PcrA/SRS2 [K03657; EC 5.6.2.4]
